Porphyrin metabolism - Microvirgula aerodenitrificans
KEGG pathway maer00860
Organism: Microvirgula aerodenitrificans (Prokaryotes > Bacteria > Betaproteobacteria > Microvirgula)
Derived from the reference map by orthology, which does not show that the pathway is active here.
Class: Metabolism > Metabolism of cofactors and vitamins

Cobalamin biosynthesis, cobyrinate a,c-diamide => cobalamin (module M00122, complete in this genome):
1. Cob(II)yrinate a,c diamide => Adenosyl cobyrinate a,c diamide. 2 ATP + 2 Cob(II)yrinate a,c diamide + [Reduced NADPH---hemoprotein reductase] <=> 2 Triphosphate + 2 Adenosyl cobyrinate a,c diamide + [Oxidized NADPH---hemoprotein reductase] (R12184, EC 2.5.1.17). Catalysed by cob(I)alamin adenosyltransferase: DAI18_14240; cob(I)alamin adenosyltransferase: cobO (DAI18_05820).
2. Adenosyl cobyrinate a,c diamide => Adenosyl cobyrinate hexaamide. Adenosyl cobyrinate a,c diamide + 4 L-Glutamine + 4 ATP + 4 H2O <=> Adenosyl cobyrinate hexaamide + 4 L-Glutamate + 4 Orthophosphate + 4 ADP (R05225, EC 6.3.5.10). Catalysed by adenosylcobyric acid synthase: DAI18_05880.
3. Adenosyl cobyrinate hexaamide => Adenosyl cobinamide. ATP + Adenosyl cobyrinate hexaamide + (R)-1-Aminopropan-2-ol <=> ADP + Orthophosphate + Adenosyl cobinamide (R07302, EC 6.3.1.10). Catalysed by cobalamin biosynthesis protein CobC: DAI18_07295; adenosylcobinamide-phosphate synthase: DAI18_02615, DAI18_07300.
4. Adenosyl cobinamide => Adenosyl cobinamide phosphate. Adenosyl cobinamide + ATP <=> Adenosyl cobinamide phosphate + ADP (R05221, EC 2.7.1.156). Catalysed by adenosylcobinamide kinase / adenosylcobinamide-phosphate guanylyltransferase: DAI18_07320. Alternatively: Adenosyl cobinamide + GTP <=> Adenosyl cobinamide phosphate + GDP (R06558, EC 2.7.1.156). Catalysed by adenosylcobinamide kinase / adenosylcobinamide-phosphate guanylyltransferase: DAI18_07320.
- Alternative to steps 3-4: Adenosyl cobyrinate hexaamide => Adenosyl cobinamide phosphate. Adenosyl cobyrinate hexaamide + D-1-Aminopropan-2-ol O-phosphate + ATP <=> Adenosyl cobinamide phosphate + ADP + Orthophosphate (R06529, EC 6.3.1.10). Catalysed by cobalamin biosynthesis protein CobC: DAI18_07295; adenosylcobinamide-phosphate synthase: DAI18_02615, DAI18_07300.
5. Adenosyl cobinamide phosphate => Adenosine-GDP-cobinamide. Adenosyl cobinamide phosphate + GTP <=> Adenosine-GDP-cobinamide + Diphosphate (R05222, EC 2.7.7.62). Catalysed by adenosylcobinamide kinase / adenosylcobinamide-phosphate guanylyltransferase: DAI18_07320.
6. New starting compound: Dimethylbenzimidazole => N1-(5-Phospho-alpha-D-ribosyl)-5,6-dimethylbenzimidazole. Nicotinate D-ribonucleotide + Dimethylbenzimidazole <=> Nicotinate + N1-(5-Phospho-alpha-D-ribosyl)-5,6-dimethylbenzimidazole + H+ (R04148, EC 2.4.2.21). Catalysed by nicotinate-nucleotide--dimethylbenzimidazole phosphoribosyltransferase: cobT (DAI18_07310).
7. N1-(5-Phospho-alpha-D-ribosyl)-5,6-dimethylbenzimidazole => alpha-Ribazole. N1-(5-Phospho-alpha-D-ribosyl)-5,6-dimethylbenzimidazole + H2O <=> alpha-Ribazole + Orthophosphate (R04594, EC 3.1.3.73). Catalysed by alpha-ribazole phosphatase: DAI18_07305.
8. Adenosine-GDP-cobinamide + alpha-Ribazole => Cobamide coenzyme. Cobamide coenzyme + GMP <=> Adenosine-GDP-cobinamide + alpha-Ribazole (R05223, EC 2.7.8.26). Catalysed by adenosylcobinamide-GDP ribazoletransferase: DAI18_07290.

Siroheme biosynthesis, glutamyl-tRNA => siroheme (module M00846, complete in this genome):
1. L-Glutamyl-tRNA(Glu) => (S)-4-Amino-5-oxopentanoate. L-Glutamyl-tRNA(Glu) + NADPH + H+ <=> (S)-4-Amino-5-oxopentanoate + tRNA(Glu) + NADP+ (R04109, EC 1.2.1.70). Catalysed by glutamyl-tRNA reductase: DAI18_05490.
2. (S)-4-Amino-5-oxopentanoate => 5-Aminolevulinate. 5-Aminolevulinate <=> (S)-4-Amino-5-oxopentanoate (R02272, EC 5.4.3.8). Catalysed by glutamate-1-semialdehyde 2,1-aminomutase: hemL (DAI18_06475).
3. 5-Aminolevulinate => Porphobilinogen. 2 5-Aminolevulinate <=> Porphobilinogen + 2 H2O (R00036, EC 4.2.1.24). Catalysed by porphobilinogen synthase: DAI18_04615.
4. Porphobilinogen => Hydroxymethylbilane. 4 Porphobilinogen + H2O <=> Hydroxymethylbilane + 4 Ammonia (R00084, EC 2.5.1.61). Catalysed by hydroxymethylbilane synthase: DAI18_05760.
5. Hydroxymethylbilane => Uroporphyrinogen III. Hydroxymethylbilane <=> Uroporphyrinogen III + H2O (R03165, EC 4.2.1.75). Catalysed by uroporphyrinogen-III synthase: DAI18_05430.
6. Uroporphyrinogen III => Precorrin 2. 2 S-Adenosyl-L-methionine + Uroporphyrinogen III <=> 2 S-Adenosyl-L-homocysteine + Precorrin 2 (R03194, EC 2.1.1.107). Catalysed by uroporphyrin-III C-methyltransferase / precorrin-2 dehydrogenase / sirohydrochlorin ferrochelatase: DAI18_08920; uroporphyrin-III C-methyltransferase: cobA (DAI18_08020), cobA (DAI18_18900); uroporphyrin-III C-methyltransferase: DAI18_05435.
7. Precorrin 2 => Sirohydrochlorin. Precorrin 2 + NAD+ <=> Sirohydrochlorin + NADH + H+ (R03947, EC 1.3.1.76). Catalysed by uroporphyrin-III C-methyltransferase / precorrin-2 dehydrogenase / sirohydrochlorin ferrochelatase: DAI18_08920.
8. Sirohydrochlorin => Siroheme. Siroheme + 2 H+ <=> Fe2+ + Sirohydrochlorin (R02864, EC 4.99.1.4). Catalysed by uroporphyrin-III C-methyltransferase / precorrin-2 dehydrogenase / sirohydrochlorin ferrochelatase: DAI18_08920.

Heme biosynthesis, plants and bacteria, glutamate => heme (module M00121, partly present):
1. L-Glutamate => L-Glutamyl-tRNA(Glu). tRNA(Glu) + L-Glutamate + ATP <=> L-Glutamyl-tRNA(Glu) + Diphosphate + AMP (R05578, EC 6.1.1.17). Catalysed by glutamyl-tRNA synthetase: DAI18_13920.
2. L-Glutamyl-tRNA(Glu) => (S)-4-Amino-5-oxopentanoate. Reaction R04109 (DAI18_05490), as in step 1 of module M00846.
3. (S)-4-Amino-5-oxopentanoate => 5-Aminolevulinate. Reaction R02272 (hemL), as in step 2 of module M00846.
4. 5-Aminolevulinate => Porphobilinogen. Reaction R00036 (DAI18_04615), as in step 3 of module M00846.
5. Porphobilinogen => Hydroxymethylbilane. Reaction R00084 (DAI18_05760), as in step 4 of module M00846.
6. Hydroxymethylbilane => Uroporphyrinogen III. Reaction R03165 (DAI18_05430), as in step 5 of module M00846.
7. Uroporphyrinogen III => Coproporphyrinogen III. Reaction R03197. No gene is listed for this step.
8. Coproporphyrinogen III => Protoporphyrinogen IX. Coproporphyrinogen III + 2 S-Adenosyl-L-methionine <=> Protoporphyrinogen IX + 2 CO2 + 2 L-Methionine + 2 5'-Deoxyadenosine (R06895, EC 1.3.98.3). Catalysed by oxygen-independent coproporphyrinogen III oxidase: hemN (DAI18_04450).
9. Protoporphyrinogen IX => Protoporphyrin. Protoporphyrinogen IX + 3 Oxygen <=> Protoporphyrin + 3 Hydrogen peroxide (R03222, EC 1.3.3.4). Catalysed by protoporphyrinogen/coproporphyrinogen III oxidase: hemG (DAI18_12295). Alternatively: Protoporphyrinogen IX + 3 Acceptor <=> Protoporphyrin + 3 Reduced acceptor (R12605, EC 1.3.99.-). Catalysed by protoporphyrinogen IX oxidase: DAI18_06485.
10. Protoporphyrin => Heme. Protoporphyrin + Fe2+ <=> Heme + 2 H+ (R00310, EC 4.98.1.1). Catalysed by protoporphyrin/coproporphyrin ferrochelatase: DAI18_00565.

Cobalamin biosynthesis, anaerobic, uroporphyrinogen III => sirohydrochlorin => cobyrinate a,c-diamide (module M00924, partly present):
1. Uroporphyrinogen III => Precorrin 2. Reaction R03194 (DAI18_08920, cobA, DAI18_05435), as in step 6 of module M00846.
2. Precorrin 2 => Sirohydrochlorin. Reaction R03947 (DAI18_08920), as in step 7 of module M00846.
3. Sirohydrochlorin => Cobalt-sirohydrochlorin. Reaction R05807. No gene is listed for this step.
4. Cobalt-sirohydrochlorin => Cobalt-factor III. Cobalt-sirohydrochlorin + S-Adenosyl-L-methionine <=> Cobalt-factor III + S-Adenosyl-L-homocysteine (R05808, EC 2.1.1.151). Catalysed by precorrin-2/cobalt-factor-2 C20-methyltransferase: cobI (DAI18_05845).
5. Cobalt-factor III => Cobalt-precorrin 4. Reaction R11580. No gene is listed for this step.
6. Cobalt-precorrin 4 => Cobalt-precorrin 5A. Cobalt-precorrin 4 + S-Adenosyl-L-methionine <=> Cobalt-precorrin 5A + S-Adenosyl-L-homocysteine (R05810, EC 2.1.1.271). Catalysed by precorrin-4/cobalt-precorrin-4 C11-methyltransferase: cobM (DAI18_05840).
7. Cobalt-precorrin 5A => Cobalt-precorrin 5B. Cobalt-precorrin 5A + H2O <=> Cobalt-precorrin 5B + Acetaldehyde (R07772, EC 3.7.1.12). Catalysed by cobalt-precorrin 5A hydrolase: DAI18_05835.
8. Cobalt-precorrin 5B => Cobalt-precorrin 6. Cobalt-precorrin 5B + S-Adenosyl-L-methionine <=> Cobalt-precorrin 6 + S-Adenosyl-L-homocysteine (R07773, EC 2.1.1.195). Catalysed by cobalt-precorrin-5B (C1)-methyltransferase: cbiD (DAI18_05850).
9. Cobalt-precorrin 6 => Cobalt-dihydro-precorrin 6. Reaction R05812. No gene is listed for this step.
10. Cobalt-dihydro-precorrin 6 => Cobalt-precorrin 7. Reaction R07774. No gene is listed for this step.
11. Cobalt-precorrin 7 => Cobalt-precorrin 8. Cobalt-precorrin 7 + S-Adenosyl-L-methionine <=> Cobalt-precorrin 8 + S-Adenosyl-L-homocysteine (R07775, EC 2.1.1.289). Catalysed by cobalt-precorrin-7 (C5)-methyltransferase: DAI18_05860.
12. Cobalt-precorrin 8 <=> Cobyrinate (R05814, EC 5.4.99.60). Catalysed by precorrin-8X/cobalt-precorrin-8 methylmutase: DAI18_05855.
13. Cobyrinate => Cob(II)yrinate a,c diamide. Cobyrinate + 2 L-Glutamine + 2 ATP + 2 H2O <=> Cob(II)yrinate a,c diamide + 2 L-Glutamate + 2 ADP + 2 Orthophosphate (R05815, EC 6.3.5.11). Catalysed by cobyrinic acid a,c-diamide synthase: DAI18_05815.

Heme biosynthesis, bacteria, glutamyl-tRNA => coproporphyrin III => heme (module M00926, partly present):
1. L-Glutamyl-tRNA(Glu) => (S)-4-Amino-5-oxopentanoate. Reaction R04109 (DAI18_05490), as in step 1 of module M00846.
2. (S)-4-Amino-5-oxopentanoate => 5-Aminolevulinate. Reaction R02272 (hemL), as in step 2 of module M00846.
3. 5-Aminolevulinate => Porphobilinogen. Reaction R00036 (DAI18_04615), as in step 3 of module M00846.
4. Porphobilinogen => Hydroxymethylbilane. Reaction R00084 (DAI18_05760), as in step 4 of module M00846.
5. Hydroxymethylbilane => Uroporphyrinogen III. Reaction R03165 (DAI18_05430), as in step 5 of module M00846.
6. Uroporphyrinogen III => Coproporphyrinogen III. Reaction R03197. No gene is listed for this step.
7. Coproporphyrinogen III => Coproporphyrin III. Coproporphyrinogen III + 3 Oxygen <=> Coproporphyrin III + 3 Hydrogen peroxide (R04178, EC 1.3.3.15). Catalysed by protoporphyrinogen/coproporphyrinogen III oxidase: hemG.
8. Coproporphyrin III => Fe-coproporphyrin III. Fe-coproporphyrin III + 2 H+ <=> Coproporphyrin III + Fe2+ (R11329, EC 4.99.1.9). Catalysed by protoporphyrin/coproporphyrin ferrochelatase: DAI18_00565.
9. Fe-coproporphyrin III => Heme. Reaction R11522. No gene is listed for this step.

Further reactions:
- Precorrin 2 => Precorrin 3A. S-Adenosyl-L-methionine + Precorrin 2 <=> S-Adenosyl-L-homocysteine + Precorrin 3A + H+ (R03948, EC 2.1.1.130). Catalysed by precorrin-2/cobalt-factor-2 C20-methyltransferase: cobI.
- Precorrin 4 => Precorrin 5. S-Adenosyl-L-methionine + Precorrin 4 <=> S-Adenosyl-L-homocysteine + Precorrin 5 (R05181, EC 2.1.1.133). Catalysed by precorrin-4/cobalt-precorrin-4 C11-methyltransferase: cobM.
- Precorrin 8X <=> Hydrogenobyrinate (R05177, EC 5.4.99.61). Catalysed by precorrin-8X/cobalt-precorrin-8 methylmutase: DAI18_05855.
- Hydrogenobyrinate => Hydrogenobyrinate a,c diamide. Hydrogenobyrinate + 2 L-Glutamine + 2 ATP + 2 H2O <=> Hydrogenobyrinate a,c diamide + 2 Orthophosphate + 2 L-Glutamate + 2 ADP (R05224, EC 6.3.5.9). Catalysed by cobyrinic acid a,c-diamide synthase: DAI18_05815.
- Hydrogenobyrinate a,c diamide => Cob(II)yrinate a,c diamide. Hydrogenobyrinate a,c diamide + Cobalt ion + ATP + H2O <=> Cob(II)yrinate a,c diamide + Orthophosphate + ADP + H+ (R05227, EC 6.6.1.2). Catalysed by cobaltochelatase CobN: DAI18_05870.
- Siroheme => 12,18-Didecarboxysiroheme. Siroheme <=> 12,18-Didecarboxysiroheme + 2 CO2 (R12000, EC 4.1.1.111). Catalysed by siroheme decarboxylase: DAI18_08035, DAI18_08040, DAI18_08045.
- Cob(I)yrinate a,c diamide => Adenosyl cobyrinate a,c diamide. Cob(I)yrinate a,c diamide + ATP <=> Adenosyl cobyrinate a,c diamide + Triphosphate (R05220, EC 2.5.1.17). Catalysed by cob(I)alamin adenosyltransferase: DAI18_14240; cob(I)alamin adenosyltransferase: cobO.
- Protoporphyrin => Magnesium protoporphyrin. ATP + Protoporphyrin + Magnesium cation + H2O <=> ADP + Orthophosphate + Magnesium protoporphyrin + 2 H+ (R03877, EC 6.6.1.1). Catalysed by magnesium chelatase subunit D: DAI18_05865.
- Fe2+ => Fe3+. Oxygen + 4 Fe2+ + 4 H+ <=> 4 Fe3+ + 2 H2O (R00078, EC 1.16.3.1). Catalysed by bacterioferritin: bfr (DAI18_03740), bfr (DAI18_03745).
- Heme => Heme O. Heme + H2O + trans,trans-Farnesyl diphosphate <=> Heme O + Diphosphate (R07411, EC 2.5.1.141). Catalysed by heme o synthase: DAI18_07775.
- Heme O => Heme A. Heme O + H2O + 2 Acceptor <=> Heme A + 2 Reduced acceptor (R07412, EC 1.17.99.9). Catalysed by heme a synthase: DAI18_07770.
- Heme => Biliverdin-IX-delta + Fe2+. Heme + 3 Reduced acceptor + 3 Oxygen <=> Biliverdin-IX-delta + CO + Fe2+ + 3 Acceptor + 3 H2O (R11816, EC 1.14.99.58). Catalysed by heme oxygenase (biliverdin-IX-beta and delta-forming): DAI18_02520.
- Heme => Biliverdin-IX-beta + Fe2+. Heme + 3 Reduced acceptor + 3 Oxygen <=> Biliverdin-IX-beta + CO + Fe2+ + 3 Acceptor + 3 H2O (R11817, EC 1.14.99.58). Catalysed by heme oxygenase (biliverdin-IX-beta and delta-forming): DAI18_02520.
- Dihydro-heme d1 => Heme d1. Dihydro-heme d1 + Acceptor <=> Heme d1 + Reduced acceptor (R12698). Catalysed by dihydro-heme d1 dehydrogenase: DAI18_08025.
- Cob(I)alamin => Cobamide coenzyme. ATP + Cob(I)alamin <=> Triphosphate + Cobamide coenzyme (R01492, EC 2.5.1.17). Catalysed by cob(I)alamin adenosyltransferase: DAI18_14240; cob(I)alamin adenosyltransferase: cobO.
- Cobinamide => Adenosyl cobinamide. ATP + Cobinamide <=> Triphosphate + Adenosyl cobinamide (R07268, EC 2.5.1.17). Catalysed by cob(I)alamin adenosyltransferase: DAI18_14240; cob(I)alamin adenosyltransferase: cobO.

Modules complete in this genome:
- Cobalamin biosynthesis, cobyrinate a,c-diamide => cobalamin (M00122)
- Siroheme biosynthesis, glutamyl-tRNA => siroheme (M00846)
